Pathway: Valine, leucine and isoleucine biosynthesis - Methylobacterium sp. 4-46
KEGG pathway met00290
Organism: Methylobacterium sp. 4-46 (Prokaryotes > Bacteria > Alphaproteobacteria > Methylobacterium)
Derived from the reference map by orthology, which does not show that the pathway is active here.
Class: Metabolism > Amino acid metabolism

## Valine/isoleucine biosynthesis, pyruvate => valine / 2-oxobutanoate => isoleucine (module M00019, complete in this genome)
(1) Pyruvate => (S)-2-Acetolactate. (S)-2-Acetolactate + CO2 <=> 2 Pyruvate (R00226, EC 2.2.1.6). Catalysed by acetolactate synthase I/II/III large subunit: M446_0239, M446_0778, M446_1643, M446_2713, M446_6522, M446_7024; acetolactate synthase I/III small subunit: M446_0238.
(2) (S)-2-Acetolactate <=> 3-Hydroxy-3-methyl-2-oxobutanoic acid (R05071, EC 1.1.1.86). Catalysed by ketol-acid reductoisomerase: M446_3416.
(3) 3-Hydroxy-3-methyl-2-oxobutanoic acid <=> (R)-2,3-Dihydroxy-3-methylbutanoate. (R)-2,3-Dihydroxy-3-methylbutanoate + NADP+ <=> 3-Hydroxy-3-methyl-2-oxobutanoic acid + NADPH + H+ (R04440, EC 1.1.1.86). Catalysed by ketol-acid reductoisomerase: M446_3416.
  Alternative to steps 2-3: (S)-2-Acetolactate => (R)-2,3-Dihydroxy-3-methylbutanoate. (R)-2,3-Dihydroxy-3-methylbutanoate + NADP+ <=> (S)-2-Acetolactate + NADPH + H+ (R04439, EC 1.1.1.86). Catalysed by ketol-acid reductoisomerase: M446_3416.
(4) (R)-2,3-Dihydroxy-3-methylbutanoate => 3-Methyl-2-oxobutanoic acid. (R)-2,3-Dihydroxy-3-methylbutanoate <=> 3-Methyl-2-oxobutanoic acid + H2O (R04441, EC 4.2.1.9). Catalysed by dihydroxy-acid dehydratase: M446_5056.
(5) 3-Methyl-2-oxobutanoic acid => L-Valine. L-Valine + 2-Oxoglutarate <=> 3-Methyl-2-oxobutanoic acid + L-Glutamate (R01214, EC 2.6.1.42). Catalysed by branched-chain amino acid aminotransferase: M446_5485, M446_6017.
(6) New starting compound: 2-Oxobutanoate => (S)-2-Aceto-2-hydroxybutanoate. Pyruvate + 2-Oxobutanoate <=> (S)-2-Aceto-2-hydroxybutanoate + CO2 (R08648, EC 2.2.1.6). Catalysed by acetolactate synthase I/II/III large subunit: M446_0239, M446_0778, M446_1643, M446_2713, M446_6522, M446_7024; acetolactate synthase I/III small subunit: M446_0238.
(7) (S)-2-Aceto-2-hydroxybutanoate <=> (R)-3-Hydroxy-3-methyl-2-oxopentanoate (R05069, EC 1.1.1.86). Catalysed by ketol-acid reductoisomerase: M446_3416.
(8) (R)-3-Hydroxy-3-methyl-2-oxopentanoate <=> (R)-2,3-Dihydroxy-3-methylpentanoate. (R)-2,3-Dihydroxy-3-methylpentanoate + NADP+ <=> (R)-3-Hydroxy-3-methyl-2-oxopentanoate + NADPH + H+ (R05068, EC 1.1.1.86). Catalysed by ketol-acid reductoisomerase: M446_3416.
(9) (R)-2,3-Dihydroxy-3-methylpentanoate => (S)-3-Methyl-2-oxopentanoic acid. (R)-2,3-Dihydroxy-3-methylpentanoate <=> (S)-3-Methyl-2-oxopentanoic acid + H2O (R05070, EC 4.2.1.9). Catalysed by dihydroxy-acid dehydratase: M446_5056.
(10) (S)-3-Methyl-2-oxopentanoic acid => L-Isoleucine. L-Isoleucine + 2-Oxoglutarate <=> (S)-3-Methyl-2-oxopentanoic acid + L-Glutamate (R02199, EC 2.6.1.42). Catalysed by branched-chain amino acid aminotransferase: M446_5485, M446_6017.

## Leucine biosynthesis, 2-oxoisovalerate => 2-oxoisocaproate (module M00432, complete in this genome)
(1) 3-Methyl-2-oxobutanoic acid + Acetyl-CoA => alpha-Isopropylmalate. alpha-Isopropylmalate + CoA <=> Acetyl-CoA + 3-Methyl-2-oxobutanoic acid + H2O (R01213, EC 2.3.3.13). Catalysed by 2-isopropylmalate synthase: M446_1444.
(2) alpha-Isopropylmalate <=> (2R,3S)-3-Isopropylmalate. alpha-Isopropylmalate <=> 2-Isopropylmaleate + H2O (R03968, EC 4.2.1.33). Catalysed by 3-isopropylmalate/(R)-2-methylmalate dehydratase large subunit: M446_0819, M446_1938; 3-isopropylmalate/(R)-2-methylmalate dehydratase small subunit: M446_0040, M446_1939. Then: (2R,3S)-3-Isopropylmalate <=> 2-Isopropylmaleate + H2O (R04001, EC 4.2.1.33). Catalysed by 3-isopropylmalate/(R)-2-methylmalate dehydratase large subunit: M446_0819, M446_1938; 3-isopropylmalate/(R)-2-methylmalate dehydratase small subunit: M446_0040, M446_1939.
(3) (2R,3S)-3-Isopropylmalate => 4-Methyl-2-oxopentanoate. (2R,3S)-3-Isopropylmalate + NAD+ <=> (2S)-2-Isopropyl-3-oxosuccinate + NADH + H+ (R04426, EC 1.1.1.85). Catalysed by 3-isopropylmalate dehydrogenase: M446_6646. Then: 4-Methyl-2-oxopentanoate + CO2 <=> (2S)-2-Isopropyl-3-oxosuccinate (R01652). Non-enzymatic.

## Isoleucine biosynthesis, pyruvate => 2-oxobutanoate (module M00535, partly present)
(1) Pyruvate => (R)-2-Methylmalate. Reaction R07399. No gene is listed for this step.
(2) (R)-2-Methylmalate => 2-Methylmaleate. (R)-2-Methylmalate <=> 2-Methylmaleate + H2O (R03896, EC 4.2.1.35). Catalysed by 3-isopropylmalate/(R)-2-methylmalate dehydratase large subunit: M446_0819, M446_1938; 3-isopropylmalate/(R)-2-methylmalate dehydratase small subunit: M446_0040, M446_1939.
(3) 2-Methylmaleate => D-erythro-3-Methylmalate. 2-Methylmaleate + H2O <=> D-erythro-3-Methylmalate (R03898, EC 4.2.1.35). Catalysed by 3-isopropylmalate/(R)-2-methylmalate dehydratase large subunit: M446_0819, M446_1938; 3-isopropylmalate/(R)-2-methylmalate dehydratase small subunit: M446_0040, M446_1939.
(4) D-erythro-3-Methylmalate => 2-Oxobutanoate. 2-Oxobutanoate + CO2 + NADH + H+ <=> D-erythro-3-Methylmalate + NAD+ (R00994, EC 1.1.1.85). Catalysed by 3-isopropylmalate dehydrogenase: M446_6646.

## Further reactions
  L-Threonine => 2-Oxobutanoate. L-Threonine <=> 2-Oxobutanoate + Ammonia (R00996, EC 4.3.1.19). Catalysed by threonine dehydratase: M446_3288, M446_6836.
  L-Leucine <=> 4-Methyl-2-oxopentanoate. L-Leucine + 2-Oxoglutarate <=> 4-Methyl-2-oxopentanoate + L-Glutamate (R01090, EC 2.6.1.42). Catalysed by branched-chain amino acid aminotransferase: M446_5485, M446_6017.

## Modules complete in this genome
  Valine/isoleucine biosynthesis, pyruvate => valine / 2-oxobutanoate => isoleucine (M00019)
  Isoleucine biosynthesis, threonine => 2-oxobutanoate => isoleucine (M00570)
  Leucine biosynthesis, 2-oxoisovalerate => 2-oxoisocaproate (M00432)
